Pyridoxine 5'-phosphate biosynthesis in Saonia flava

Class: Cofactor biosynthesis. Proteins placed by automatic annotation (unreviewed entries).

Sub-pathway: pyridoxine 5'-phosphate from D-erythrose 4-phosphate
Step 3 of 5: phosphoserine transaminase (EC 2.6.1.52). Genes: serC (GGR42_000206, A0A846QXA8)
  O-phospho-L-serine + 2-oxoglutarate = 3-phosphooxypyruvate + L-glutamate [RHEA:14329]
  4-(phosphooxy)-L-threonine + 2-oxoglutarate = (R)-3-hydroxy-2-oxo-4-phosphooxybutanoate + L-glutamate [RHEA:16573]
Step 5 of 5: pyridoxine 5'-phosphate synthase (EC 2.6.99.2). Genes: pdxJ (GGR42_001338, A0A846QP82)
  3-amino-2-oxopropyl phosphate + 1-deoxy-D-xylulose 5-phosphate = pyridoxine 5'-phosphate + phosphate + 2 H2O + H(+) [RHEA:15265]
